Coenzyme metabolism > tetrahydrofolate metabolism > p-aminobenzoate biosynthesis > aminodeoxychorismate synthase
Cenchrus purpureus, MapMan bin assignment (PLAZA 5.0)

Identifier: 7.5.1.1
Parent bin: Coenzyme metabolism > tetrahydrofolate metabolism > p-aminobenzoate biosynthesis

Genes assigned to this bin (2):
- GWHGAORA028946
- GWHGAORA057590
